Hypericibacter-adhaerens (paromita98/RECONSTRUCTION-OF-GENOME-SCALE-METABOLIC-MODEL): guanine and guanosine salvage
Organism: Hypericibacter adhaerens
18 reactions and 2 genes.

1. Adenosine:phosphate alpha-D-ribosyltransferase (rxn01138_c0), EC 2.4.2.1
   Phosphate + Adenosine ⇌ Adenine + Ribose 1-phosphate  (cytosol)

2. AMP:diphosphate phospho-D-ribosyltransferase (rxn00139_c0), EC 2.4.2.7
   Adenine + PRPP → PPi + H+ + AMP  (cytosol)
   Genes: NZ_CP042582_1_1459428_1458922

3. Deoxyadenosine:orthophosphate ribosyltransferase (rxn01859_c0), EC 2.4.2.1
   Phosphate + Deoxyadenosine ⇌ Adenine + deoxyribose-1-phosphate  (cytosol)

4. Deoxyguanosine:orthophosphate ribosyltransferase (rxn01446_c0), EC 2.4.2.1
   Phosphate + Deoxyguanosine ⇌ Guanine + deoxyribose-1-phosphate  (cytosol)

5. GMP:diphosphate 5-phospho-alpha-D-ribosyltransferase (rxn00915_c0), EC 2.4.2.7
   PRPP + Guanine → PPi + H+ + GMP  (cytosol)
   Genes: NZ_CP042582_1_1459428_1458922 or NZ_CP042582_1_596124_595678

6. guanosine:phosphate alpha-D-ribosyltransferase (rxn01548_c0), EC 2.4.2.1
   Phosphate + Guanosine ⇌ Ribose 1-phosphate + Guanine  (cytosol)

7. inosine:phosphate alpha-D-ribosyltransferase (rxn01358_c0), EC 2.4.2.1
   Phosphate + Inosine ⇌ Ribose 1-phosphate + HYXN  (cytosol)

8. IMP:diphosphate phospho-D-ribosyltransferase (rxn00836_c0), EC 2.4.2.8
   PRPP + HYXN → PPi + H+ + IMP  (cytosol)

9. Deoxyinosine:orthophosphate ribosyltransferase (rxn01985_c0), EC 2.4.2.1
   Phosphate + Deoxyinosine ⇌ HYXN + deoxyribose-1-phosphate  (cytosol)

10. deoxyuridine:orthophosphate 2-deoxy-D-ribosyltransferase (rxn01799_c0), EC 2.4.2.1
   Phosphate + Deoxyuridine ⇌ Uracil + deoxyribose-1-phosphate  (cytosol)

11. purine-nucleoside:phosphate ribosyltransferase (rxn01684_c0), EC 2.4.2.1
   Phosphate + Nebularine ⇌ Ribose 1-phosphate + Purine  (cytosol)

12. N-Ribosylnicotinamide:orthophosphate ribosyltransferase (rxn01646_c0), EC 2.4.2.1
   Phosphate + N-Ribosylnicotinamide → H+ + Nicotinamide + Ribose 1-phosphate  (cytosol)

13. Nicotinate D-ribonucleoside:orthophosphate ribosyltransferase (rxn01647_c0), EC 2.4.2.1
   Phosphate + Nicotinate D-ribonucleoside → H+ + Ribose 1-phosphate + Niacin  (cytosol)

14. Xanthosine:orthophosphate ribosyltransferase (rxn01649_c0), EC 2.4.2.1
   Phosphate + Xanthosine → Ribose 1-phosphate + XAN  (cytosol)

15. XMP:pyrophosphate phosphoribosyltransferase (rxn01544_c0), EC 2.4.2.22
   PRPP + XAN → PPi + H+ + XMP  (cytosol)
   Genes: NZ_CP042582_1_596124_595678

16. 6-thioinosine 5'-monophosphate:diphosphate phospho-D-ribosyltransferase (rxn11765_c0), EC 2.4.2.8
   PRPP + Mercaptopurine ⇌ PPi + 6-Thioinosine 5'-monophosphate  (cytosol)

17. 6-methylthiopurine 5'-monophosphate ribonucleotide:diphosphate phospho-D-ribosyltransferase (rxn11766_c0), EC 2.4.2.8
   PRPP + 6-Methylmercaptopurine → PPi + 6-Methylthioinosine-5'-monophosphate  (cytosol)

18. 6-thioguanosine monophosphate:diphosphate phospho-D-ribosyltransferase (rxn11773_c0), EC 2.4.2.8
   PRPP + Thioguanine ⇌ PPi + 6-Thioguanosine monophosphate  (cytosol)

Genes: NZ_CP042582_1_1459428_1458922, NZ_CP042582_1_596124_595678